L-proline degradation into L-glutamate in Nannospalax galili

Class: Amino-acid degradation. Proteins placed by automatic annotation (unreviewed entries).

Sub-pathway: L-glutamate from L-proline
Step 2 of 2: L-glutamate gamma-semialdehyde dehydrogenase (EC 1.2.1.88). Genes: Aldh4a1 (A0A8C6R277)
  L-glutamate 5-semialdehyde + NAD(+) + H2O = L-glutamate + NADH + 2 H(+) [RHEA:30235]
